Pathway: Folate transport and metabolism - Pajaroellobacter abortibovis
KEGG pathway pabo04981
Organism: Pajaroellobacter abortibovis (Prokaryotes > Bacteria > Myxococcota > Pajaroellobacter)
The steps and any description are KEGG's general ones. This genome's genes are matched to them by orthology.
Class: Organismal Systems > Digestive system

Genes
  BCY86_07330: 5-formyltetrahydrofolate cyclo-ligase [K01934; EC 6.3.3.2]
  BCY86_00370: hypothetical protein [K00287; EC 1.5.1.3]
  glyA (BCY86_03535): serine hydroxymethyltransferase [K00600; EC 2.1.2.1]
  BCY86_00375: thymidylate synthase [K00560; EC 2.1.1.45]
